Fatty acid biosynthesis in Brevundimonas variabilis

Class: Lipid metabolism. Proteins placed by automatic annotation (unreviewed entries).

Member: enoyl-[acyl-carrier-protein] reductase (NADH) (EC 1.3.1.9). Genes: GGR13_000314 (A0A7W9CFN0)
  a 2,3-saturated acyl-[ACP] + NAD(+) = a (2E)-enoyl-[ACP] + NADH + H(+) [RHEA:10240]
Member: beta-ketoacyl-[acyl-carrier-protein] synthase III (EC 2.3.1.180). Genes: fabH (GGR13_001096, A0A7W9FDQ9)
  malonyl-[ACP] + acetyl-CoA + H(+) = 3-oxobutanoyl-[ACP] + CO2 + CoA [RHEA:12080]
Member: 3-hydroxyacyl-[acyl-carrier-protein] dehydratase (EC 4.2.1.59); trans-2-decenoyl-[acyl-carrier-protein] isomerase (EC 5.3.3.14). Genes: fabA (GGR13_002989, A0A7W9CKH8)
  a (3R)-hydroxyacyl-[ACP] = a (2E)-enoyl-[ACP] + H2O [RHEA:13097]
  (3R)-hydroxydecanoyl-[ACP] = (2E)-decenoyl-[ACP] + H2O [RHEA:41860]
  (2E)-decenoyl-[ACP] = (3Z)-decenoyl-[ACP] [RHEA:23568]
Member: 3-oxoacyl-[acyl-carrier-protein] reductase (EC 1.1.1.100). Genes: GGR13_002601 (A0A7W9CJZ6)
  a (3R)-hydroxyacyl-[ACP] + NADP(+) = a 3-oxoacyl-[ACP] + NADPH + H(+) [RHEA:17397]
Member: beta-ketoacyl-[acyl-carrier-protein] synthase I (EC 2.3.1.41); beta-ketoacyl-[acyl-carrier-protein] synthase II (EC 2.3.1.179). Genes: GGR13_001553 (A0A7W9CI57)
  a fatty acyl-[ACP] + malonyl-[ACP] + H(+) = a 3-oxoacyl-[ACP] + holo-[ACP] + CO2 [RHEA:22836]
  (9Z)-hexadecenoyl-[ACP] + malonyl-[ACP] + H(+) = 3-oxo-(11Z)-octadecenoyl-[ACP] + holo-[ACP] + CO2 [RHEA:55040]
Other members. Genes: acpP (GGR13_001554, A0A7W9CHW2), GGR13_001730 (A0A7W9CIG7)
